Biotin metabolism in Methanocaldococcus sp. (strain FS406-22)
Subsystem of Path2Models BMID000000140865, a genome-scale metabolic model of Methanocaldococcus sp. (strain FS406-22). It holds 8 reactions and 11 genes.
The model assigns no subsystems; reactions are grouped by the KEGG pathway of their KEGG reaction, so a group may be only a fragment of its pathway. Arrows are two-way because the pipeline did not curate directions.

reaction | equation | compartment | EC | gene rule | PMID
Biotinyl-5'-AMP:apo-[carboxylase] ligase (AMP-forming) | H(+) + AMP + Holo-[carboxylase] <-> biotinyl-5'-AMP + Apo-[carboxylase] | intracellular | 6.3.4.10, 6.3.4.11, 6.3.4.15, 6.3.4.9 | MFS40622_RS00745 | -
biotin:CoA ligase (AMP-forming) | H(+) + ATP + biotin <-> diphosphate(3-) + biotinyl-5'-AMP | intracellular | 6.2.1.11, 6.3.4.10, 6.3.4.11, 6.3.4.15, 6.3.4.9 | MFS40622_RS00745 | -
6-Carboxyhyxanoate:CoA ligase (AMP-forming) | diphosphate(3-) + AMP + pimeloyl-CoA(5-) <-> CoA + pimelate(2-) + ATP | intracellular | 6.2.1.14 | MFS40622_RS01785 or MetaCyc_GI4H_361_MONOMER | -
dethiobiotin:sulfur sulfurtransferase | 2 H(+) + dethiobiotin(1-) + 2 S-adenosyl-L-methionine + 2 e(-) + a sulfur acceptor <-> biotin + 2 5'-deoxyadenosine + 2 L-methionine zwitterion | intracellular | 2.8.1.6 | bioB or hmdB | -
7,8-Diaminononanoate:carbon-dioxide cyclo-ligase | 3 H(+) + dethiobiotin(1-) + ADP + phosphate <-> 7,8-diaminononanoate cation + CO(2) + ATP | intracellular | 6.3.3.3 | bioD or MetaCyc_GI4H_367_MONOMER | -
6-Carboxyhexanoyl-CoA:L-alanine C-carboxyhexanoyltransferase (decarboxylating) | H(+) + L-alanine zwitterion + pimeloyl-CoA(5-) <-> 8-amino-7-oxononanoic acid zwitterion + CoA + CO(2) | intracellular | 2.3.1.47 | bioF or MetaCyc_GI4H_362_MONOMER | -
S-Adenosyl-L-methionine:8-amino-7-oxononanoate aminotransferase | 8-amino-7-oxononanoic acid zwitterion + S-adenosyl-L-methionine <-> 7,8-diaminononanoate cation + S-adenosyl-4-methylthio-2-oxobutanoate | intracellular | 2.6.1.62 | bioA or MetaCyc_GI4H_368_MONOMER | -
RXN-11484.c | 8-amino-7-oxononanoic acid zwitterion + CO(2) + holo-[acyl-carrier protein] <-> Pimelyl-[acyl-carrier protein] + L-alanine zwitterion | intracellular | 2.3.1.47 | bioF | -

Genes: MFS40622_RS00745, bioB, hmdB, bioD, MetaCyc_GI4H_367_MONOMER, bioA, MetaCyc_GI4H_368_MONOMER, bioF, MetaCyc_GI4H_362_MONOMER, MFS40622_RS01785, MetaCyc_GI4H_361_MONOMER